Organism: Vanilla planifolia
Source: MapMan bin assignment (PLAZA 5.0)

Genes assigned to this bin (6):
HPP92_015560, HPP92_015515, HPP92_023904, HPP92_015516, HPP92_023783, HPP92_005302

MapMan bin: Protein modification > phosphorylation > protein kinase (NAK)
Identifier: 18.4.13
Parent bin: Protein modification > phosphorylation
